Carbohydrate-active enzymes of one genome, by CAZy family (locus or protein name [GenBank protein]).
Glycoside Hydrolases (GH) in 1 proteins; GlycosylTransferases (GT) in 2 proteins

GH33
  F6J65_03145 [QEX46095.1]
GT2
  F6J65_03200 [QEX46105.1]
  F6J65_02255 [QEX45934.1]

Name of this entry: Mycoplasmoides gallisepticum mx-4.